A KEGG organism pathway
Organism: Ketobacter alkanivorans (Prokaryotes > Bacteria > other Gammaproteobacteria > Ketobacter)
Genes are placed on KEGG's reference pathway by orthology. The organism may not use every step.

Genes:
  Kalk_13030: ornithine decarboxylase [K01581; EC 4.1.1.17]
  petA (Kalk_17325): ubiquinol-cytochrome c reductase iron-sulfur subunit [K00411; EC 7.1.1.8]

This pathway is Efferocytosis - Ketobacter alkanivorans.
KEGG pathway kak04148
Class: Cellular Processes > Transport and catabolism
